Organism: Phytophthora kernoviae. Proteins placed by automatic annotation (unreviewed entries).

Sub-pathway: L-leucine from 3-methyl-2-oxobutanoate
Step 3 of 4: 3-isopropylmalate dehydrogenase (EC 1.1.1.85). Genes: BBO99_00009169 (A0A3R7KAX6)
  (2R,3S)-3-isopropylmalate + NAD(+) = 4-methyl-2-oxopentanoate + CO2 + NADH [RHEA:32271]

Pathway: L-leucine biosynthesis (amino-acid biosynthesis) in Phytophthora kernoviae.
